A KEGG organism pathway
Organism: Selenomonas dianae (Prokaryotes > Bacteria > other Bacillota > Selenomonas)
The steps and any description are KEGG's general ones. This genome's genes are matched to them by orthology.

Genes
  mutS (QU667_08770): DNA mismatch repair protein MutS [K03555]
  QU667_05450: endonuclease MutS2 [K07456]
  mutL (QU667_08765): DNA mismatch repair endonuclease MutL [K03572]
  pcrA (QU667_05945): DNA helicase PcrA [K03657; EC 5.6.2.4]
  xseA (QU667_06640): exodeoxyribonuclease VII large subunit [K03601; EC 3.1.11.6]
  xseB (QU667_06635): exodeoxyribonuclease VII small subunit [K03602; EC 3.1.11.6]
  recJ (QU667_06715): single-stranded-DNA-specific exonuclease RecJ [K07462; EC 3.1.-.-]
  QU667_01025: single-stranded DNA-binding protein [K03111]
  QU667_04185: single-stranded DNA-binding protein [K03111]
  QU667_06155: single-stranded DNA-binding protein [K03111]
  QU667_10925: single-stranded DNA-binding protein [K03111]
  QU667_05740: DNA polymerase III subunit alpha [K02337; EC 2.7.7.7]
  QU667_09215: PolC-type DNA polymerase III [K03763; EC 2.7.7.7]
  dnaN (QU667_00015): DNA polymerase III subunit beta [K02338; EC 2.7.7.7]
  dnaX (QU667_01580): DNA polymerase III subunit gamma/tau [K02343; EC 2.7.7.7]
  holA (QU667_09780): DNA polymerase III subunit delta [K02340; EC 2.7.7.7]
  holB (QU667_09460): DNA polymerase III subunit delta' [K02341; EC 2.7.7.7]
  ligA (QU667_05940): NAD-dependent DNA ligase LigA [K01972; EC 6.5.1.2]
  QU667_01540: DNA adenine methylase [K06223; EC 2.1.1.72]

Name of this pathway: Mismatch repair - Selenomonas dianae
KEGG pathway sdia03430
Class: Genetic Information Processing > Replication and repair
